EMBL GEMs Dichelobacter nodosus VCS1703A: Alanine and Aspartate Metabolism
Organism: Dichelobacter nodosus VCS1703A
5 reactions and 4 genes.
The model file names no subsystems; reactions are grouped by the subsystem or pathway that their identifiers have in BiGG, VMH, KEGG or MetaCyc, so a group may be only a fragment of its pathway.

reaction | equation | compartment | EC | gene rule | PMID
ALAR: Alanine racemase | L-Alanine <-> D-Alanine | cytosol | 5.1.1.1 | alr | -
ASADi: Aspartate semialdehyde dehydrogenase  irreversible | 4-Phospho-L-aspartate + H+ + NADPH -> L-Aspartate 4-semialdehyde + NADP+ + Phosphate | cytosol | 1.2.1.11 | asd | -
ASNNpp: L-asparaginase | L-Asparagine + H2O -> L-Aspartate + Ammonium | periplasm | 3.5.1.38 | DNO_RS01905 | -
ASNS1: Asparagine synthase (glutamine-hydrolysing) | L-Aspartate + ATP + L-Glutamine + H2O -> AMP + L-Asparagine + L-Glutamate + H+ + Diphosphate | cytosol | 6.3.5.4 | - | -
ASPT: L-aspartase | L-Aspartate -> Fumarate + Ammonium | cytosol | 4.3.1.1 | aspA | -

Genes: alr, asd, DNO_RS01905, aspA